One subsystem of EMBL GEMs Actinobaculum massiliense FC3, a genome-scale metabolic model of Actinobaculum massiliense FC3: 14 reactions and 12 genes.
The model file names no subsystems; reactions are grouped by the subsystem or pathway that their identifiers have in BiGG, VMH, KEGG or MetaCyc, so a group may be only a fragment of its pathway.

reaction | equation | compartment | EC | gene rule | PMID
Acetylornithine transaminase | N2-Acetyl-L-ornithine + 2-Oxoglutarate <=> N-Acetyl-L-glutamate 5-semialdehyde + L-Glutamate | cytosol | 2.6.1.11 | WP_007001847.1 | -
N-acetyl-g-glutamyl-phosphate reductase | N-Acetyl-L-glutamate 5-semialdehyde + Nicotinamide adenine dinucleotide phosphate + Phosphate <=> N-Acetyl-L-glutamyl 5-phosphate + H+ + Nicotinamide adenine dinucleotide phosphate - reduced | cytosol | 1.2.1.38 | WP_007001850.1 | -
N-acetylornithine deacetylase | N-Acetyl-L-glutamate 5-semialdehyde + H2O => Acetate + L-Glutamate 5-semialdehyde | cytosol | - | - | -
L-glutamate 5-semialdehyde dehydratase (spontaneous) | L-Glutamate 5-semialdehyde => 1-Pyrroline-5-carboxylate + H+ + H2O | cytosol | - | none (spontaneous) | -
Pyrroline-5-carboxylate reductase | 1-Pyrroline-5-carboxylate + 2 H+ + Nicotinamide adenine dinucleotide phosphate - reduced => Nicotinamide adenine dinucleotide phosphate + L-Proline | cytosol | 1.5.1.2 | WP_007000456.1 | -
N-acetylglutamate synthase | Acetyl-CoA + L-Glutamate => N-Acetyl-L-glutamate + Coenzyme A + H+ | cytosol | 2.3.1.1 | WP_007001849.1 | -
Acetylglutamate kinase | N-Acetyl-L-glutamate + ATP => N-Acetyl-L-glutamyl 5-phosphate + ADP | cytosol | 2.7.2.8 | WP_007001848.1 | -
Glutamate 5-kinase | ATP + L-Glutamate => ADP + L-Glutamate 5-phosphate | cytosol | 2.7.2.11 | WP_040317367.1 | -
Glutamate-5-semialdehyde dehydrogenase | L-Glutamate 5-phosphate + H+ + Nicotinamide adenine dinucleotide phosphate - reduced => L-Glutamate 5-semialdehyde + Nicotinamide adenine dinucleotide phosphate + Phosphate | cytosol | 1.2.1.41 | WP_007001681.1 | -
Glutamate 5 semialdehyde dehydrogenase | L-Glutamate 5-phosphate + H+ + Nicotinamide adenine dinucleotide - reduced => L-Glutamate 5-semialdehyde + Nicotinamide adenine dinucleotide + Phosphate | cytosol | 1.2.1.41 | WP_007001681.1 | -
Gamma-hydroxybutyrate dehydrogenase (NADH) | H+ + Nicotinamide adenine dinucleotide - reduced + Succinic semialdehyde <=> Gamma-hydroxybutyrate + Nicotinamide adenine dinucleotide | cytosol | 1.1.1.61 | - | -
Ornithine carbamoyltransferase | Carbamoyl phosphate + Ornithine <=> L-Citrulline + H+ + Phosphate | cytosol | 2.1.3.3 | WP_007000569.1 or WP_007001853.1 | -
Succinate-semialdehyde dehydrogenase (NAD) | H2O + Nicotinamide adenine dinucleotide + Succinic semialdehyde => 2 H+ + Nicotinamide adenine dinucleotide - reduced + Succinate | cytosol | 1.2.1.24 | WP_007000674.1 or WP_007001302.1 | -
Succinate-semialdehyde dehydrogenase (NADP) | H2O + Nicotinamide adenine dinucleotide phosphate + Succinic semialdehyde => 2 H+ + Nicotinamide adenine dinucleotide phosphate - reduced + Succinate | cytosol | 1.2.1.79 | WP_007001302.1 or WP_058120621.1 | -

Genes: WP_007001848.1, WP_007001849.1, WP_007001847.1, WP_007001850.1, WP_007001681.1, WP_040317367.1, WP_007000569.1, WP_007001853.1, WP_007000456.1, WP_007000674.1, WP_007001302.1, WP_058120621.1

Subsystem: Arginine and proline metabolism